Glutathione metabolism in Muribaculaceae bacterium sp6 (metagenomic species pangenome msp_0199)
Subsystem of Gut microbiome atlas model msp_0199, a genome-scale metabolic model of Muribaculaceae bacterium sp6 (metagenomic species pangenome msp_0199). It holds 7 reactions.
The model file names no subsystems; reactions are grouped by the subsystem or pathway that their identifiers have in BiGG, VMH, KEGG or MetaCyc, so a group may be only a fragment of its pathway.

1. Isocitrate:NADP+ oxidoreductase (decarboxylating) (rxn00198), EC 1.1.1.42
   NADP + Isocitrate -> NADPH + CO2 + 2-Oxoglutarate  (cytosol)

2. Glutathione:hydrogen-peroxide oxidoreductase (rxn00205), EC 1.11.1.9
   H2O2 + 2 GSH -> 2 H2O + Oxidized glutathione  (cytosol)

3. glutathione hydralase (periplasmic) (rxn00350), EC 2.3.2.2, 3.4.11.4
   H2O + GSH <-> L-Glutamate + Cys-Gly  (cytosol)

4. L-Glutamate:L-cysteine gamma-ligase (ADP-forming) (rxn00646), EC 6.3.2.2
   ATP + L-Glutamate + L-Cysteine -> ADP + Phosphate + H+ + gamma-Glutamylcysteine  (cytosol)

5. membrane alanyl aminopeptidase (rxn00650), EC 3.4.11.2, 3.4.11.1, 3.4.11.23, 3.4.13.3
   H2O + Cys-Gly <-> Glycine + L-Cysteine  (cytosol)

6. 2'-deoxyribonucleoside-diphosphate:tryparedoxin-disulfide (rxn12053), EC 1.17.4.1
   H2O + 2'-Deoxyribonucleoside diphosphate + Tryparedoxin disulfide -> 2 H+ + Ribonucleoside diphosphate + Tryparedoxin  (cytosol)

7. 2'-deoxyribonucleoside-diphosphate:trypanothione-disulfide (rxn12054), EC 1.17.4.1
   TSH + Ribonucleoside diphosphate -> H2O + TSST + 2'-Deoxyribonucleoside diphosphate  (cytosol)